5-phospho-alpha-D-ribose 1-diphosphate biosynthesis in Pararobbsia alpina

Class: Metabolic intermediate biosynthesis. Proteins placed by automatic annotation (unreviewed entries).

Sub-pathway: 5-phospho-alpha-D-ribose 1-diphosphate from D-ribose 5-phosphate (route I)
Step 1 of 1: ribose-phosphate diphosphokinase (EC 2.7.6.1). Genes: prs (LMG28138_02602, A0A6S7BID7)
  D-ribose 5-phosphate + ATP = 5-phospho-alpha-D-ribose 1-diphosphate + AMP + H(+) [RHEA:15609]

Sub-pathway: 5-phospho-alpha-D-ribose 1-diphosphate from D-ribose 5-phosphate (route II)
Step 3 of 3: ribose 1,5-bisphosphate phosphokinase (EC 2.7.4.23). Genes: phnN (LMG28138_03486, A0A6S7BC32)
  alpha-D-ribose 1,5-bisphosphate + ATP = 5-phospho-alpha-D-ribose 1-diphosphate + ADP [RHEA:20109]
